MapMan bin: RNA processing > mRNA silencing > transacting siRNA pathway > DRB4-DRB7.1 dsRNA-binding regulator complex > component DRB7
Species: Petunia axillaris
Database: MapMan bin assignment (PLAZA 5.0)
Identifier: 16.9.1.4.2
Parent bin: RNA processing > mRNA silencing > transacting siRNA pathway > DRB4-DRB7.1 dsRNA-binding regulator complex

Genes assigned to this bin (1):
- Peaxi162Scf00347g00328
